Lipopolysaccharide biosynthesis in Pseudoxanthomonas dokdonensis

Class: Bacterial outer membrane biogenesis. Proteins placed by automatic annotation (unreviewed entries).

Member: 3-deoxy-8-phosphooctulonate synthase (EC 2.5.1.55). Genes: kdsA (ABB29_15215, A0A0R0CDV9)
  D-arabinose 5-phosphate + phosphoenolpyruvate + H2O = 3-deoxy-alpha-D-manno-2-octulosonate-8-phosphate + phosphate [RHEA:14053]
Member: Kdo2-lipid IVA acyltransferase (EC 2.3.1.241). Genes: lpxL (ABB29_12545, A0A0R0CSE1)
  an alpha-Kdo-(2->4)-alpha-Kdo-(2->6)-lipid IVA + a fatty acyl-[ACP] = an alpha-Kdo-(2->4)-alpha-Kdo-(2->6)-(acyl)-lipid IVA + holo-[ACP] [RHEA:69396]
